A KEGG organism pathway
Organism: Thalassotalea fonticola (Prokaryotes > Bacteria > other Gammaproteobacteria > Thalassotalea)
The steps and any description are KEGG's general ones. This genome's genes are matched to them by orthology.
Only part of this genome's gene assignments is listed here.

## Reactions
- D-Glucuronolactone <=> D-Glucarate. D-Glucuronolactone + NAD+ + 2 H2O <=> D-Glucarate + NADH + H+ (R02957, EC 1.2.1.3). Catalysed by aldehyde dehydrogenase (NAD+): RI844_15275.
- 2,5-Dioxopentanoate <=> 2-Oxoglutarate. 2,5-Dioxopentanoate + NADP+ + H2O <=> 2-Oxoglutarate + NADPH + H+ (R00264, EC 1.2.1.3). Catalysed by aldehyde dehydrogenase (NAD+): RI844_15275.

This pathway is Ascorbate and aldarate metabolism - Thalassotalea fonticola.
KEGG pathway tft00053
Class: Metabolism > Carbohydrate metabolism
